MapMan bin: Cell cycle organisation > organelle division > plastid division > plastid-nucleoid partitioning factor (YLMG1)
Species: Cenchrus purpureus
Database: MapMan bin assignment (PLAZA 5.0)
Identifier: 13.6.1.6
Parent bin: Cell cycle organisation > organelle division > plastid division

Genes assigned to this bin (3):
- GWHGAORA009472
- GWHGAORA009494
- GWHGAORA046900
